Phosphatidylcholine biosynthesis in Eudyptula minor

Class: Phospholipid metabolism. Proteins placed by automatic annotation (unreviewed entries).

Sub-pathway: phosphatidylcholine from phosphocholine
Step 1 of 2: choline-phosphate cytidylyltransferase (EC 2.7.7.15). Genes: PCYT1A (FQV19_0001451, A0A8J4JAY3), Pcyt1b (FQV19_0013889, A0A8J4K5F9)
  phosphocholine + CTP + H(+) = CDP-choline + diphosphate [RHEA:18997]

Not placed at a step:
Member. Genes: PEMT (FQV19_0011661, A0A8J4K375)
  1,2-di-(9Z-octadecenoyl)-sn-glycero-3-phosphoethanolamine + S-adenosyl-L-methionine = 1,2-di-(9Z-octadecenoyl)-sn-glycero-3-phospho-N-methylethanolamine + S-adenosyl-L-homocysteine + H(+) [RHEA:70619]
  1,2-di-(9Z-octadecenoyl)-sn-glycero-3-phospho-N-methylethanolamine + S-adenosyl-L-methionine = 1,2-di-(9Z-octadecenoyl)-sn-glycero-3-phospho-N,N-dimethylethanolamine + S-adenosyl-L-homocysteine + H(+) [RHEA:46112]
  1,2-di-(9Z,12Z-octadecadienoyl)-sn-glycero-3-phospho-N,N-dimethylethanolamine + S-adenosyl-L-methionine = 1,2-di-(9Z,12Z-octadecadienoyl)-sn-glycero-3-phosphocholine + S-adenosyl-L-homocysteine + H(+) [RHEA:70747]
  1-hexadecanoyl-2-(4Z,7Z,10Z,13Z,16Z,19Z-docosahexaenoyl)-sn-glycero-3-phospho-N-methylethanolamine + S-adenosyl-L-methionine = 1-hexadecanoyl-2-(4Z,7Z,10Z,13Z,16Z,19Z-docosahexaenoyl)-sn-glycero-3-phospho-N,N-dimethylethanolamine + S-adenosyl-L-homocysteine + H(+) [RHEA:70767]
  1,2-di-(9Z,12Z-octadecadienoyl)-sn-glycero-3-phospho-N-methylethanolamine + S-adenosyl-L-methionine = 1,2-di-(9Z,12Z-octadecadienoyl)-sn-glycero-3-phospho-N,N-dimethylethanolamine + S-adenosyl-L-homocysteine + H(+) [RHEA:70743]
  1,2-di-(9Z,12Z-octadecadienoyl)-sn-glycero-3-phosphoethanolamine + S-adenosyl-L-methionine = 1,2-di-(9Z,12Z-octadecadienoyl)-sn-glycero-3-phospho-N-methylethanolamine + S-adenosyl-L-homocysteine + H(+) [RHEA:70739]
  1-hexadecanoyl-2-(4Z,7Z,10Z,13Z,16Z,19Z-docosahexaenoyl)-sn-glycero-3-phospho-N,N-dimethylethanolamine + S-adenosyl-L-methionine = 1-hexadecanoyl-2-(4Z,7Z,10Z,13Z,16Z,19Z-docosahexaenoyl)-sn-glycero-3-phosphocholine + S-adenosyl-L-homocysteine + H(+) [RHEA:70771]
  1,2-di-(9Z,12Z,15Z-octadecatrienoyl)-sn-glycero-3-phospho-N,N-dimethylethanolamine + S-adenosyl-L-methionine = 1,2-di-(9Z,12Z,15Z-octadecatrienoyl)-sn-glycero-3-phosphocholine + S-adenosyl-L-homocysteine + H(+) [RHEA:70759]
  1,2-di-(9Z,12Z,15Z-octadecatrienoyl)-sn-glycero-3-phosphoethanolamine + S-adenosyl-L-methionine = 1,2-di-(9Z,12Z,15Z-octadecatrienoyl)-sn-glycero-3-phospho-N-methylethanolamine + S-adenosyl-L-homocysteine + H(+) [RHEA:70751]
  1-hexadecanoyl-2-(4Z,7Z,10Z,13Z,16Z,19Z-docosahexaenoyl)-sn-glycero-3-phosphoethanolamine + S-adenosyl-L-methionine = 1-hexadecanoyl-2-(4Z,7Z,10Z,13Z,16Z,19Z-docosahexaenoyl)-sn-glycero-3-phospho-N-methylethanolamine + S-adenosyl-L-homocysteine + H(+) [RHEA:70763]
  1,2-di-(9Z,12Z,15Z-octadecatrienoyl)-sn-glycero-3-phospho-N-methylethanolamine + S-adenosyl-L-methionine = 1,2-di-(9Z,12Z,15Z-octadecatrienoyl)-sn-glycero-3-phospho-N,N-dimethylethanolamine + S-adenosyl-L-homocysteine + H(+) [RHEA:70755]
  1,2-di-(9Z-octadecenoyl)-sn-glycero-3-phospho-N,N-dimethylethanolamine + S-adenosyl-L-methionine = 1,2-di-(9Z-octadecenoyl)-sn-glycero-3-phosphocholine + S-adenosyl-L-homocysteine + H(+) [RHEA:70623]
